Oxidative phosphorylation in Cupriavidus cauae

Class: Energy metabolism. Proteins placed by automatic annotation (unreviewed entries).

Member: cytochrome-c oxidase (EC 7.1.1.9). Genes: ctaD (F1599_15310, A0A5M8AER7), ccoN (F1599_05500, A0A5M8B546)
  4 Fe(II)-[cytochrome c] + O2 + 8 H(+)(in) = 4 Fe(III)-[cytochrome c] + 2 H2O + 4 H(+)(out) [RHEA:11436]
Other members. Genes: ccoP (F1599_05515, A0A5M8B171)
